Glycerophospholipid metabolism in Brachyspira suanatina

Class: Membrane lipid metabolism. Proteins placed by automatic annotation (unreviewed entries).

Member: glycerol-3-phosphate dehydrogenase [NAD(P)(+)] (EC 1.1.1.94); glycerol-3-phosphate dehydrogenase (NAD(+)) (EC 1.1.1.8). Genes: gpsA (BRSU_1220, A0A0G4K6F9)
  sn-glycerol 3-phosphate + NAD(+) = dihydroxyacetone phosphate + NADH + H(+) [RHEA:11092]
  sn-glycerol 3-phosphate + NADP(+) = dihydroxyacetone phosphate + NADPH + H(+) [RHEA:11096]
